Nitrospiraceae bacterium isolate NOB01 (Dengtongchu/Genome-metabolic-model): Nucleotides and nucleic acids
Organism: Nitrospiraceae bacterium
5 reactions and 4 genes.
The model file names no subsystems; reactions are grouped by the subsystem or pathway that their identifiers have in BiGG, VMH, KEGG or MetaCyc, so a group may be only a fragment of its pathway.

1. 3  nucleotidase  3  AMP (3NUCLE1), EC 3.1.3.6
   3 AMP + H2O <=> Adenosine + Phosphate  (cytosol)
   Genes: MEX5212928_1

2. 3  nucleotidase  3  UMP (3NUCLE2), EC 3.1.3.6
   3 UMP + H2O <=> Phosphate + Uridine  (cytosol)
   Genes: MEX5212928_1

3. 3  nucleotidase  3  cMP (3NUCLE3), EC 3.1.3.6
   3 CMP + H2O <=> Cytidine + Phosphate  (cytosol)
   Genes: MEX5212928_1

4. 3  nucleotidase  guanosine 3  phosphate (3NUCLE4), EC 3.1.3.6
   Guanosine 3 phosphate + H2O <=> Guanosine + Phosphate  (cytosol)
   Genes: MEX5212928_1

5. Phosphoribosylformylglycinamidine synthase (PRFGS_1), EC 6.3.5.3
   ATP + N2-Formyl-N1-(5-phospho-D-ribosyl)glycinamide + L-Glutamine + H2O => ADP + 2-(Formamido)-N1-(5-phospho-D-ribosyl)acetamidine + L-Glutamate + 2 H+ + Phosphate  (cytosol)
   Genes: MEX5212549_1 or (MEX5212549_1 and MEX5212556_1 and MEX5212557_1)

Genes: MEX5212928_1, MEX5212549_1, MEX5212556_1, MEX5212557_1